EMBL GEMs Amphiplicatus metriothermophilus CGMCC 1 12710: Nitrogen metabolism
Organism: Amphiplicatus metriothermophilus CGMCC 1 12710
6 reactions and 5 genes.
The model file names no subsystems; reactions are grouped by the subsystem or pathway that their identifiers have in BiGG, VMH, KEGG or MetaCyc, so a group may be only a fragment of its pathway.

1. Allantoinase (ALLTN), EC 3.5.2.5
   Allantoin + H2O -> Allantoate + H+  (cytosol)
   Genes: WP_089411055.1

2. L-glutamate ferredoxin oxidoreductase (GLMS_syn), EC 1.4.7.1
   2-Oxoglutarate + L-Glutamine + 2 H+ + 2 Reduced ferredoxin -> 2 L-Glutamate + 2 Oxidized ferredoxin  (cytosol)
   Genes: WP_089411193.1

3. GLYCL 2 (GLYCL_2), EC 2.1.2.10
   CO2 + 5,10-Methylenetetrahydrofolate + NADH + Ammonium -> Glycine + NAD+ + 5,6,7,8-Tetrahydrofolate  (cytosol)
   Genes: WP_089410798.1

4. Carboxylic acid dissociation (H2CO3D)
   CO2 + H2O <-> Carbonic acid  (cytosol)
   Genes: WP_089411027.1

5. Ferredoxin-nitrate reductase (NAR_syn), EC 1.7.7.2
   2 H+ + Nitrate + 2 Reduced ferredoxin -> H2O + Nitrite + 2 Oxidized ferredoxin  (cytosol)
   Genes: WP_089412009.1

6. Ureidoglycolate hydrolase (UGLYCH), EC 3.5.3.19
   2 H+ + H2O + (-)-Ureidoglycolate -> CO2 + Glyoxylate + 2 Ammonium  (cytosol)

Genes: WP_089411055.1, WP_089411193.1, WP_089410798.1, WP_089411027.1, WP_089412009.1